# Terpenoid backbone biosynthesis - Oxalobacter aliiformigenes
KEGG pathway oal00900
Organism: Oxalobacter aliiformigenes (Prokaryotes > Bacteria > Betaproteobacteria > Oxalobacter)
Derived from the reference map by orthology, which does not show that the pathway is active here.
Class: Metabolism > Metabolism of terpenoids and polyketides

C5 isoprenoid biosynthesis, non-mevalonate pathway (module M00096, partly present):
Step 1: D-Glyceraldehyde 3-phosphate + Pyruvate <=> 1-Deoxy-D-xylulose 5-phosphate. Pyruvate + D-Glyceraldehyde 3-phosphate <=> 1-Deoxy-D-xylulose 5-phosphate + CO2 (R05636, EC 2.2.1.7). Catalysed by 1-deoxy-D-xylulose-5-phosphate synthase: dxs (NB647_01090).
Step 2: 1-Deoxy-D-xylulose 5-phosphate => 2-C-Methyl-D-erythritol 4-phosphate. 2-C-Methyl-D-erythritol 4-phosphate + NADP+ <=> 1-Deoxy-D-xylulose 5-phosphate + NADPH + H+ (R05688, EC 1.1.1.267). Catalysed by 1-deoxy-D-xylulose-5-phosphate reductoisomerase: ispC (NB647_08610).
Step 3: 2-C-Methyl-D-erythritol 4-phosphate => 4-(Cytidine 5'-diphospho)-2-C-methyl-D-erythritol. 2-C-Methyl-D-erythritol 4-phosphate + CTP <=> 4-(Cytidine 5'-diphospho)-2-C-methyl-D-erythritol + Diphosphate (R05633, EC 2.7.7.60). Catalysed by 2-C-methyl-D-erythritol 4-phosphate cytidylyltransferase: ispD (NB647_07955).
Step 4: 4-(Cytidine 5'-diphospho)-2-C-methyl-D-erythritol => 2-Phospho-4-(cytidine 5'-diphospho)-2-C-methyl-D-erythritol. 4-(Cytidine 5'-diphospho)-2-C-methyl-D-erythritol + ATP <=> 2-Phospho-4-(cytidine 5'-diphospho)-2-C-methyl-D-erythritol + ADP (R05634, EC 2.7.1.148). Catalysed by 4-diphosphocytidyl-2-C-methyl-D-erythritol kinase: ispE (NB647_00340).
Step 5: 2-Phospho-4-(cytidine 5'-diphospho)-2-C-methyl-D-erythritol => 2-C-Methyl-D-erythritol 2,4-cyclodiphosphate. Reaction R05637. No gene is listed for this step.
Step 6: 2-C-Methyl-D-erythritol 2,4-cyclodiphosphate => 1-Hydroxy-2-methyl-2-butenyl 4-diphosphate. 2-C-Methyl-D-erythritol 2,4-cyclodiphosphate + 2 Reduced ferredoxin <=> 1-Hydroxy-2-methyl-2-butenyl 4-diphosphate + H2O + 2 Oxidized ferredoxin (R08689, EC 1.17.7.1). Catalysed by (E)-4-hydroxy-3-methylbut-2-enyl-diphosphate synthase: ispG (NB647_09070). Alternatively: 1-Hydroxy-2-methyl-2-butenyl 4-diphosphate + H2O + Oxidized flavodoxin <=> 2-C-Methyl-D-erythritol 2,4-cyclodiphosphate + Reduced flavodoxin (R10859, EC 1.17.7.3). Catalysed by (E)-4-hydroxy-3-methylbut-2-enyl-diphosphate synthase: ispG.
Step 7: 1-Hydroxy-2-methyl-2-butenyl 4-diphosphate => Isopentenyl diphosphate. 1-Hydroxy-2-methyl-2-butenyl 4-diphosphate + 2 Reduced ferredoxin + 2 H+ <=> Isopentenyl diphosphate + 2 Oxidized ferredoxin + H2O (R05884, EC 1.17.7.4). Catalysed by 4-hydroxy-3-methylbut-2-en-1-yl diphosphate reductase: ispH (NB647_08820).
Step 8: Isopentenyl diphosphate <=> Dimethylallyl diphosphate. Reaction R01123. No gene is listed for this step.

C10-C20 isoprenoid biosynthesis, bacteria (module M00364, partly present):
Step 1: Dimethylallyl diphosphate + Isopentenyl diphosphate => Geranyl diphosphate. Dimethylallyl diphosphate + Isopentenyl diphosphate <=> Diphosphate + Geranyl diphosphate (R01658, EC 2.5.1.1). Catalysed by farnesyl diphosphate synthase: NB647_01085.
Step 2: Geranyl diphosphate + Isopentenyl diphosphate => trans,trans-Farnesyl diphosphate. Geranyl diphosphate + Isopentenyl diphosphate <=> Diphosphate + trans,trans-Farnesyl diphosphate (R02003, EC 2.5.1.10). Catalysed by farnesyl diphosphate synthase: NB647_01085.
Step 3: trans,trans-Farnesyl diphosphate + Isopentenyl diphosphate => Geranylgeranyl diphosphate. Reaction R02061. No gene is listed for this step.

Further reactions:
- trans-Anhydromevalonate 5-phosphate => Isopentenyl phosphate. trans-Anhydromevalonate 5-phosphate <=> Isopentenyl phosphate + CO2 (R12895, EC 4.1.1.126). Catalysed by flavin prenyltransferase: NB647_00785.
- 1-Hydroxy-2-methyl-2-butenyl 4-diphosphate => Dimethylallyl diphosphate. Dimethylallyl diphosphate + 2 Oxidized ferredoxin + H2O <=> 1-Hydroxy-2-methyl-2-butenyl 4-diphosphate + 2 Reduced ferredoxin + 2 H+ (R08210, EC 1.17.7.4). Catalysed by 4-hydroxy-3-methylbut-2-en-1-yl diphosphate reductase: ispH.
- trans,trans-Farnesyl diphosphate => di-trans,poly-cis-Undecaprenyl diphosphate. trans,trans-Farnesyl diphosphate + 8 Isopentenyl diphosphate <=> di-trans,poly-cis-Undecaprenyl diphosphate + 8 Diphosphate (R06447, EC 2.5.1.31). Catalysed by undecaprenyl diphosphate synthase: uppS (NB647_08620).
- trans,trans-Farnesyl diphosphate => all-trans-Octaprenyl diphosphate. trans,trans-Farnesyl diphosphate + 5 Isopentenyl diphosphate <=> all-trans-Octaprenyl diphosphate + 5 Diphosphate (R09248, EC 2.5.1.90). Catalysed by octaprenyl-diphosphate synthase: NB647_01390.
- S-Farnesyl protein => Protein C-terminal S-farnesyl-L-cysteine. S-Farnesyl protein + H2O <=> Protein C-terminal S-farnesyl-L-cysteine + Peptide (R09845, EC 3.4.24.84). Catalysed by STE24 endopeptidase: NB647_01785.
